EMBL GEMs Desulfomicrobium escambiense DSM 10707: Arginine and proline metabolism
Organism: Desulfomicrobium escambiense DSM 10707
25 reactions and 24 genes.
The model file names no subsystems; reactions are grouped by the subsystem or pathway that their identifiers have in BiGG, VMH, KEGG or MetaCyc, so a group may be only a fragment of its pathway.

1. Adenosylmethionine decarboxylase (ADMDC), EC 4.1.1.50
   S-Adenosyl-L-methionine + H+ => S-Adenosylmethioninamine + CO2  (cytosol)

2. Spermidine synthase (SPMS), EC 2.5.1.16
   S-Adenosylmethioninamine + Putrescine => 5-Methylthioadenosine + H+ + Spermidine  (cytosol)
   Genes: WP_028577015.1

3. 5  methylthioadenosine phosphorylase (MTAP), EC 2.4.2.28
   5-Methylthioadenosine + Phosphate => Adenine + 5-Methylthio-5-deoxy-D-ribose 1-phosphate  (cytosol)
   Genes: WP_051307095.1

4. 5-methylthioribose-1-phosphate isomerase (MTRI), EC 5.3.1.23
   5-Methylthio-5-deoxy-D-ribose 1-phosphate <=> 5-Methylthio-5-deoxy-D-ribulose 1-phosphate  (cytosol)
   Genes: WP_028577959.1

5. 5-Methylthio-5-deoxy-D-ribulose 1-phosphate dehydratase (MDRPD), EC 4.2.1.109
   5-Methylthio-5-deoxy-D-ribulose 1-phosphate => H2O + 2,3-diketo-5-methylthio-1-phosphopentane  (cytosol)

6. 2,3-diketo-5-methylthio-1-phosphopentane degradation reaction (DKMPPD3)
   3 H2O + 2 NAD+ + 2,3-diketo-5-methylthio-1-phosphopentane => Formate + 4 H+ + 2 NADH + Phosphate + 2-keto-4-methylthiobutyrate  (cytosol)

7. 2-keto-4-methylthiobutyrate transamination (UNK3), EC 2.6.1.5, 2.6.1.57
   L-Glutamate + 2-keto-4-methylthiobutyrate => 2-Oxoglutarate + L-Methionine  (cytosol)
   Genes: WP_028576166.1

8. Acetylornithine transaminase (ACOTA), EC 2.6.1.11
   N2-Acetyl-L-ornithine + 2-Oxoglutarate <=> N-Acetyl-L-glutamate 5-semialdehyde + L-Glutamate  (cytosol)
   Genes: WP_028576843.1

9. N-acetyl-g-glutamyl-phosphate reductase (AGPR), EC 1.2.1.38
   N-Acetyl-L-glutamate 5-semialdehyde + NADP+ + Phosphate <=> N-Acetyl-L-glutamyl 5-phosphate + H+ + NADPH  (cytosol)
   Genes: WP_028576374.1

10. N-acetylornithine deacetylase (NACODA)
   N-Acetyl-L-glutamate 5-semialdehyde + H2O => Acetate + L-Glutamate 5-semialdehyde  (cytosol)

11. L-glutamate 5-semialdehyde dehydratase (spontaneous) (G5SADs)
   L-Glutamate 5-semialdehyde => 1-Pyrroline-5-carboxylate + H+ + H2O  (cytosol)
   Genes: none (spontaneous)

12. 1-pyrroline-5-carboxylate dehydrogenase (P5CD), EC 1.5.1.12
   1-Pyrroline-5-carboxylate + 2 H2O + NAD+ => L-Glutamate + H+ + NADH  (cytosol)
   Genes: WP_028576423.1

13. N-acetylglutamate synthase (ACGS), EC 2.3.1.1
   Acetyl-CoA + L-Glutamate => N-Acetyl-L-glutamate + CoA + H+  (cytosol)
   Genes: WP_028576112.1 or WP_028576402.1

14. Acetylglutamate kinase (ACGK), EC 2.7.2.8
   N-Acetyl-L-glutamate + ATP => N-Acetyl-L-glutamyl 5-phosphate + ADP  (cytosol)
   Genes: WP_028577546.1

15. Glutamate 5-kinase (GLU5K), EC 2.7.2.11
   ATP + L-Glutamate => ADP + L-Glutamate 5-phosphate  (cytosol)
   Genes: WP_028576979.1 or WP_051306975.1

16. Glutamate-5-semialdehyde dehydrogenase (G5SD), EC 1.2.1.41
   L-Glutamate 5-phosphate + H+ + NADPH => L-Glutamate 5-semialdehyde + NADP+ + Phosphate  (cytosol)
   Genes: WP_028577558.1

17. Pyrroline-5-carboxylate reductase (P5CR), EC 1.5.1.2
   1-Pyrroline-5-carboxylate + 2 H+ + NADPH => NADP+ + L-Proline  (cytosol)
   Genes: WP_043774866.1

18. Aminopeptidase (pro-gly) (AMPTASEPG)
   H2O + L-Prolinylglycine => Glycine + L-Proline  (cytosol)
   Genes: WP_028577021.1 or WP_028578316.1

19. Carbamoyl-phosphate synthase (glutamine-hydrolysing) (CBPS), EC 6.3.5.5
   2 ATP + L-Glutamine + H2O + Bicarbonate => 2 ADP + Carbamoyl phosphate + L-Glutamate + 2 H+ + Phosphate  (cytosol)
   Genes: WP_028576425.1 and WP_028578413.1

20. Ornithine carbamoyltransferase (OCBT), EC 2.1.3.3
   Carbamoyl phosphate + Ornithine <=> L-Citrulline + H+ + Phosphate  (cytosol)
   Genes: WP_028577920.1

21. Argininosuccinate synthase (ARGSS), EC 6.3.4.5
   L-Aspartate + ATP + L-Citrulline => AMP + N(omega)-(L-Arginino)succinate + H+ + Diphosphate  (cytosol)
   Genes: WP_028577919.1

22. Argininosuccinate lyase (ARGSL), EC 4.3.2.1
   N(omega)-(L-Arginino)succinate <=> L-Arginine + Fumarate  (cytosol)
   Genes: WP_028577918.1

23. Arginine decarboxylase (ARGDC), EC 4.1.1.19
   L-Arginine + H+ => Agmatine + CO2  (cytosol)
   Genes: WP_028578057.1

24. Agmatinase (AGMT), EC 3.5.3.11
   Agmatine + H2O => Putrescine + Urea  (cytosol)
   Genes: WP_028578247.1

25. Ornithine cyclodeaminase (ORNCD), EC 4.3.1.12
   Ornithine => Ammonium + L-Proline  (cytosol)
   Genes: WP_028576031.1